A KEGG organism pathway
Organism: Streptomyces paludis (Prokaryotes > Bacteria > Actinomycetota > Streptomyces)
Projected from a reference pathway through KEGG orthologs, so not all of it need apply to this organism.
Only part of this genome's gene assignments is listed here.

[Genes]
  DVK44_09675: flavin reductase [K21297; EC 1.5.1.36]

Name of this pathway: Biosynthesis of type II polyketide products - Streptomyces paludis
KEGG pathway spad01057
Class: Metabolism > Metabolism of terpenoids and polyketides
